Organism: Cardamine hirsuta
Source: MapMan bin assignment (PLAZA 5.0)

Genes assigned to this bin (3):
- CARHR148550
- CARHR199030
- CARHR213750

MapMan bin: Protein homeostasis > proteolysis > metallopeptidase activities > FtsH endopeptidase activities > FtsH mitochondrial protease complexes > FtsH3/10 matrix-AAA protease heterodimers > component prohibitin
Identifier: 19.4.5.8.1.2.2
Parent bin: Protein homeostasis > proteolysis > metallopeptidase activities > FtsH endopeptidase activities > FtsH mitochondrial protease complexes > FtsH3/10 matrix-AAA protease heterodimers
